Organism: Chondrus crispus
Source: MapMan bin assignment (Mercator4 X4, Ensembl Plants 39)

SPT16 component (1):
CHC_T00007677001

SSRP component (1):
- CHC_T00005191001 (hypothetical protein)

MapMan bin: Chromatin organisation > histone chaperone activities > FACT histone chaperone complex
Identifier: 12.2.2
Parent bin: Chromatin organisation > histone chaperone activities
Child terms with annotated genes: Chromatin organisation > histone chaperone activities > FACT histone chaperone complex > SPT16 component (1); Chromatin organisation > histone chaperone activities > FACT histone chaperone complex > SSRP component (1)
